Organism: Beta vulgaris subsp. vulgaris
Source: MapMan bin assignment (MapMan store resource 534)

Genes assigned to this bin (17):
bv6_139460_qytc, bv4_093350_amki, bv2_035090_fgsi, bv2_038740_czcf, bv4_085790_egcm, bv7_160430_tnso, bv2_045010_sser, bv_008340_jotg, bv2_038010_xyjf, bv2_023860_ifkk, bv2_034760_pyct, bv9_206170_reor, bv2_038350_nrrr, bv1_021300_runx, bv8_181340_fdzf, bv7_178320_yscm, bv1_013590_ewnq

MapMan bin: Protein modification > phosphorylation > atypical protein kinase (ABC1)
Identifier: 18.4.22
Parent bin: Protein modification > phosphorylation
